Hydrogen sulfide biosynthesis in Tautonia plasticadhaerens

Class: Sulfur metabolism. Proteins placed by automatic annotation (unreviewed entries).

Sub-pathway: sulfite from sulfate
Step 1 of 3: sulfate adenylyltransferase (EC 2.7.7.4); adenylyl-sulfate kinase (EC 2.7.1.25). Genes: sat (ElP_52170, A0A518H8V6)
  sulfate + ATP + H(+) = adenosine 5'-phosphosulfate + diphosphate [RHEA:18133]
  adenosine 5'-phosphosulfate + ATP = 3'-phosphoadenylyl sulfate + ADP + H(+) [RHEA:24152]
